A KEGG organism pathway
Organism: Pandoraea oxalativorans (Prokaryotes > Bacteria > Betaproteobacteria > Pandoraea)
Projected from a reference pathway through KEGG orthologs, so not all of it need apply to this organism.

Reaction sequence 1
1. UDP => dUDP. dUDP + Thioredoxin disulfide + H2O <=> Thioredoxin + UDP (R02018, EC 1.17.4.1). Catalysed by ribonucleoside-diphosphate reductase alpha chain: MB84_01420; ribonucleoside-diphosphate reductase beta chain: MB84_01410.
2. dUDP <=> dUTP. ATP + dUDP <=> ADP + dUTP (R02331, EC 2.7.4.6). Catalysed by nucleoside-diphosphate kinase: MB84_14145.
3. dUTP => dUMP. dUTP + H2O <=> dUMP + Diphosphate (R02100, EC 3.6.1.23). Catalysed by dUTP diphosphatase: MB84_24060.
4. dUMP => dTMP. dUMP + 5,10-Methylenetetrahydrofolate <=> Dihydrofolate + dTMP (R02101, EC 2.1.1.45). Catalysed by thymidylate synthase: MB84_12975.
5. dTMP => dTDP. ATP + dTMP <=> ADP + dTDP (R02094, EC 2.7.4.9). Catalysed by dTMP kinase: MB84_18185.
6. dTDP <=> dTTP. ATP + dTDP <=> ADP + dTTP (R02093, EC 2.7.4.6). Catalysed by nucleoside-diphosphate kinase: MB84_14145.

Reaction sequence 2
1. UMP <=> UDP. ATP + UMP <=> ADP + UDP (R00158, EC 2.7.4.22). Catalysed by uridylate kinase: MB84_15435.
2. UDP <=> UTP. ATP + UDP <=> ADP + UTP (R00156, EC 2.7.4.6). Catalysed by nucleoside-diphosphate kinase: MB84_14145.
3. UTP => CTP. ATP + UTP + Ammonia <=> ADP + Orthophosphate + CTP (R00571, EC 6.3.4.2). Catalysed by CTP synthase: MB84_13375. Alternatively: ATP + UTP + L-Glutamine + H2O <=> ADP + Orthophosphate + CTP + L-Glutamate (R00573, EC 6.3.4.2). Catalysed by CTP synthase: MB84_13375.
4. CTP <=> CDP. ATP + CDP <=> ADP + CTP (R00570, EC 2.7.4.6). Catalysed by nucleoside-diphosphate kinase: MB84_14145.

Reaction sequence 3
1. ADP => dADP. dADP + Thioredoxin disulfide + H2O <=> Thioredoxin + ADP (R02017, EC 1.17.4.1). Catalysed by ribonucleoside-diphosphate reductase alpha chain: MB84_01420; ribonucleoside-diphosphate reductase beta chain: MB84_01410.
2. dADP => dATP. ATP + dADP <=> ADP + dATP (R01137, EC 2.7.4.6). Catalysed by nucleoside-diphosphate kinase: MB84_14145.
3. New starting compound: GDP => dGDP. dGDP + Thioredoxin disulfide + H2O <=> GDP + Thioredoxin (R02019, EC 1.17.4.1). Catalysed by ribonucleoside-diphosphate reductase alpha chain: MB84_01420; ribonucleoside-diphosphate reductase beta chain: MB84_01410.
4. dGDP => dGTP. ATP + dGDP <=> ADP + dGTP (R01857, EC 2.7.4.6). Catalysed by nucleoside-diphosphate kinase: MB84_14145.
5. New starting compound: CDP => dCDP. dCDP + Thioredoxin disulfide + H2O <=> Thioredoxin + CDP (R02024, EC 1.17.4.1). Catalysed by ribonucleoside-diphosphate reductase alpha chain: MB84_01420; ribonucleoside-diphosphate reductase beta chain: MB84_01410.
6. dCDP <=> dCTP. ATP + dCDP <=> ADP + dCTP (R02326, EC 2.7.4.6). Catalysed by nucleoside-diphosphate kinase: MB84_14145.
7. New starting compound: UDP => dUDP. Reaction R02018 (MB84_01420, MB84_01410), as in step 1 of reaction sequence 1.
8. dUDP <=> dUTP. Reaction R02331 (MB84_14145), as in step 2 of reaction sequence 1.

Reaction sequence 4
1. L-Glutamine => Carbamoyl phosphate. 2 ATP + L-Glutamine + HCO3- + H2O <=> 2 ADP + Orthophosphate + L-Glutamate + Carbamoyl phosphate (R00575, EC 6.3.5.5). Catalysed by carbamoyl-phosphate synthase large subunit: MB84_21290; carbamoyl-phosphate synthase small subunit: MB84_21300.
2. Carbamoyl phosphate => N-Carbamoyl-L-aspartate. Carbamoyl phosphate + L-Aspartate <=> Orthophosphate + N-Carbamoyl-L-aspartate (R01397, EC 2.1.3.2). Catalysed by aspartate carbamoyltransferase catalytic subunit: MB84_21715, MB84_00810.
3. N-Carbamoyl-L-aspartate <=> (S)-Dihydroorotate. (S)-Dihydroorotate + H2O <=> N-Carbamoyl-L-aspartate (R01993, EC 3.5.2.3). Catalysed by dihydroorotase: MB84_08910, MB84_00805.
4. (S)-Dihydroorotate <=> Orotate. (S)-Dihydroorotate + Quinone <=> Orotate + Hydroquinone (R01868, EC 1.3.5.2). Catalysed by dihydroorotate dehydrogenase: MB84_14345. Alternatively: (S)-Dihydroorotate + NAD+ <=> Orotate + H+ + NADH (R01869, EC 1.3.1.14). Catalysed by dihydroorotate dehydrogenase electron transfer subunit: MB84_12745; dihydroorotate dehydrogenase (NAD+) catalytic subunit: MB84_12740.
5. Orotate + 5-Phospho-alpha-D-ribose 1-diphosphate <=> Orotidine 5'-phosphate. Orotidine 5'-phosphate + Diphosphate <=> Orotate + 5-Phospho-alpha-D-ribose 1-diphosphate (R01870, EC 2.4.2.10). Catalysed by orotate phosphoribosyltransferase: MB84_03340.
6. Orotidine 5'-phosphate => UMP. Orotidine 5'-phosphate <=> UMP + CO2 (R00965, EC 4.1.1.23). Catalysed by orotidine-5'-phosphate decarboxylase: MB84_01305.

Further reactions
3-Ureidopropionate => beta-Alanine. 3-Ureidopropionate + H2O <=> beta-Alanine + CO2 + Ammonia (R00905, EC 3.5.1.6). Catalysed by beta-ureidopropionase / N-carbamoyl-L-amino-acid hydrolase: MB84_05070, MB84_07730, MB84_12735.
(R)-3-Ureidoisobutyrate => (R)-3-Amino-2-methylpropanoate. (R)-3-Ureidoisobutyrate + H2O <=> (R)-3-Amino-2-methylpropanoate + CO2 + Ammonia (R04666, EC 3.5.1.6). Catalysed by beta-ureidopropionase / N-carbamoyl-L-amino-acid hydrolase: MB84_05070, MB84_07730, MB84_12735.
Uracil => (Z)-3-Ureidoacrylate peracid. Uracil + Reduced FMN + Oxygen <=> (Z)-3-Ureidoacrylate peracid + FMN (R09936, EC 1.14.99.46). Catalysed by flavin reductase: MB84_11455, MB84_08035.
3-Oxopropanoate => 3-Hydroxypropanoate. 3-Hydroxypropanoate + NADP+ <=> 3-Oxopropanoate + NADPH + H+ (R09289, EC 1.1.1.-). Catalysed by 3-hydroxypropanoate dehydrogenase: MB84_13205.
Uracil => UMP. UMP + Diphosphate <=> Uracil + 5-Phospho-alpha-D-ribose 1-diphosphate (R00966, EC 2.4.2.9). Catalysed by uracil phosphoribosyltransferase: MB84_23515.
UMP => Uridine. UMP + H2O <=> Uridine + Orthophosphate (R00963, EC 3.1.3.5). Catalysed by 5'-nucleotidase: MB84_08730; 5'/3'-nucleotidase: MB84_14110.
Uridine <=> Uracil. Uridine + Orthophosphate <=> Uracil + alpha-D-Ribose 1-phosphate (R01876, EC 2.4.2.2). Catalysed by purine/pyrimidine-nucleoside phosphorylase: MB84_24235.
dUMP => dUDP. ATP + dUMP <=> ADP + dUDP (R02098, EC 2.7.4.9). Catalysed by dTMP kinase: MB84_18185.
dUMP => Deoxyuridine. dUMP + H2O <=> Deoxyuridine + Orthophosphate (R02102, EC 3.1.3.5). Catalysed by 5'-nucleotidase: MB84_08730; 5'/3'-nucleotidase: MB84_14110.
dTMP => Thymidine. dTMP + H2O <=> Thymidine + Orthophosphate (R01569, EC 3.1.3.5). Catalysed by 5'-nucleotidase: MB84_08730; 5'/3'-nucleotidase: MB84_14110.
Thymidine <=> Thymine + 2-Deoxy-D-ribose 1-phosphate. Thymidine + Orthophosphate <=> Thymine + 2-Deoxy-D-ribose 1-phosphate (R01570, EC 2.4.2.2). Catalysed by purine/pyrimidine-nucleoside phosphorylase: MB84_24235.
dTTP => dTMP. dTTP + H2O <=> dTMP + Diphosphate (R11323, EC 3.6.1.-). Catalysed by nucleoside triphosphate pyrophosphatase: MB84_23590.
UTP => UMP. UTP + H2O <=> UMP + Diphosphate (R00662, EC 3.6.1.-). Catalysed by nucleoside triphosphate pyrophosphatase: MB84_23590.
CTP => CMP. CTP + H2O <=> CMP + Diphosphate (R00515, EC 3.6.1.-). Catalysed by nucleoside triphosphate pyrophosphatase: MB84_23590.
Cytosine => Uracil. Cytosine + H2O <=> Uracil + Ammonia (R00974, EC 3.5.4.1). Catalysed by cytosine/creatinine deaminase: MB84_17560.
Cytosine <=> Cytidine. Cytidine + Orthophosphate <=> Cytosine + alpha-D-Ribose 1-phosphate (R02296, EC 2.4.2.2). Catalysed by purine/pyrimidine-nucleoside phosphorylase: MB84_24235.
CMP => Cytidine. CMP + H2O <=> Cytidine + Orthophosphate (R00511, EC 3.1.3.5). Catalysed by 5'-nucleotidase: MB84_08730; 5'/3'-nucleotidase: MB84_14110.
CMP <=> CDP. ATP + CMP <=> ADP + CDP (R00512, EC 2.7.4.25). Catalysed by CMP/dCMP kinase: MB84_10785.
dCMP => Deoxycytidine. dCMP + H2O <=> Deoxycytidine + Orthophosphate (R01664, EC 3.1.3.5). Catalysed by 5'-nucleotidase: MB84_08730; 5'/3'-nucleotidase: MB84_14110.
dCMP <=> dCDP. ATP + dCMP <=> ADP + dCDP (R01665, EC 2.7.4.25). Catalysed by CMP/dCMP kinase: MB84_10785.
2'-Deoxy-5-hydroxymethylcytidine-5'-diphosphate => 2'-Deoxy-5-hydroxymethylcytidine-5'-triphosphate. 2'-Deoxy-5-hydroxymethylcytidine-5'-diphosphate + ATP <=> 2'-Deoxy-5-hydroxymethylcytidine-5'-triphosphate + ADP (R00139, EC 2.7.4.6). Catalysed by nucleoside-diphosphate kinase: MB84_14145.
dCTP => dUTP. dCTP + H2O <=> dUTP + Ammonia (R02325, EC 3.5.4.13). Catalysed by dCTP deaminase: dcd (MB84_11020).
5-Methylcytosine => Thymine. 5-Methylcytosine + H2O <=> Thymine + Ammonia (R01411, EC 3.5.4.1). Catalysed by cytosine/creatinine deaminase: MB84_17560.
3'-UMP => Uridine. 3'-UMP + H2O <=> Uridine + Orthophosphate (R01877, EC 3.1.3.6). Catalysed by 5'/3'-nucleotidase: MB84_14110.
3'-CMP => Cytidine. 3'-CMP + H2O <=> Cytidine + Orthophosphate (R02370, EC 3.1.3.6). Catalysed by 5'/3'-nucleotidase: MB84_14110.

Compounds on the reference map, across all species
UDP; DNA; RNA; CMP; CTP; L-Glutamine; UTP; Urea; beta-Alanine; UMP; Uracil; CDP; 5-Phospho-alpha-D-ribose 1-diphosphate; Carbamoyl phosphate; Thymine; Thymidine; 3-Oxopropanoate; dCMP; Orotate; Uridine; (S)-Dihydroorotate; dTDP; dTMP; dUMP; Cytosine; Malonate; 5,6-Dihydrouracil; N-Carbamoyl-L-aspartate; dCTP; dTTP; dUTP; Cytidine; Deoxyuridine; 2-Deoxy-D-ribose 1-phosphate; dCDP; Barbiturate; Deoxycytidine; 3',5'-Cyclic CMP; 3-Hydroxypropanoate; Orotidine 5'-phosphate; Pseudouridine 5'-phosphate; (R)-3-Amino-2-methylpropanoate; dUDP; 3'-UMP; Carbamate; Pseudouridine; Methylmalonate; 2',3'-Cyclic CMP; 2',3'-Cyclic UMP; 5-Methylcytosine; 3-Ureidopropionate; 5-Hydroxymethyldeoxycytidylate; 5-Methylbarbiturate; 3'-CMP; P1,P4-Bis(5'-uridyl) tetraphosphate; 2'-Deoxy-5-hydroxymethylcytidine-5'-diphosphate; 2'-Deoxy-5-hydroxymethylcytidine-5'-triphosphate; 3-Oxo-3-ureidopropanoate; (Z)-3-Ureidoacrylate peracid; (Z)-3-Peroxyaminoacrylate; Aminoacrylate; Ureidoacrylate; 3-Oxo-3-ureidoisobutyrate; (R)-5,6-Dihydrothymine; (R)-3-Ureidoisobutyrate; 3',5'-Cyclic UMP

Name of this pathway: Pyrimidine metabolism - Pandoraea oxalativorans
KEGG pathway pox00240
Class: Metabolism > Nucleotide metabolism

Modules complete in this genome
Pyrimidine ribonucleotide biosynthesis, UMP => UDP/UTP,CDP/CTP (M00052)
Deoxyribonucleotide biosynthesis, ADP/GDP/CDP/UDP => dATP/dGTP/dCTP/dUTP (M00053)
Pyrimidine deoxyribonucleotide biosynthesis, UDP => dTTP (M00938)

Related pathways
Pentose phosphate pathway; Arginine biosynthesis; Alanine, aspartate and glutamate metabolism; Valine, leucine and isoleucine degradation; beta-Alanine metabolism
